Organism: Lotus japonicus
Source: MapMan bin assignment (PLAZA 5.0)

Genes assigned to this bin (3):
- Lj3g0007919
- Lj3g0013045
- Lj4g0008324

MapMan bin: Secondary metabolism > phenolics > p-coumaroyl-CoA biosynthesis > phenylalanine ammonia lyase activity > substrate adaptor of regulatory SCF ubiquitin ligase (KFB-PAL)
Identifier: 9.2.1.1.2
Parent bin: Secondary metabolism > phenolics > p-coumaroyl-CoA biosynthesis > phenylalanine ammonia lyase activity
